AGORA2 Ruminococcus gauvreauii DSM 19829: Peptide metabolism
Organism: Ruminococcus gauvreauii DSM 19829
18 reactions and 3 genes.

1. Hydrolysis of L-alanyl-L-aspartate, EC 3.4.11.23
   L-alanyl-L-aspartate + H2O <-> L-alanine + L-aspartate  (cytosol)
   Genes: g.207264.CDS.1180 or g.207264.CDS.97 or g.207264.CDS.1839

2. Hydrolysis of L-alanyl-L-glutamine, EC 3.4.11.23
   L-alanyl-L-glutamine + H2O <-> L-alanine + L-glutamine  (cytosol)
   Genes: g.207264.CDS.1180 or g.207264.CDS.97 or g.207264.CDS.1839

3. Hydrolysis of L-alanyl-L-glutamate, EC 3.4.11.23
   L-alanyl-L-glutamate + H2O <-> L-alanine + L-glutamate  (cytosol)
   Genes: g.207264.CDS.1180 or g.207264.CDS.97 or g.207264.CDS.1839

4. Hydrolysis of L-alanylglycine, EC 3.4.11.23
   L-alanylglycine + H2O <-> L-alanine + Glycine  (cytosol)
   Genes: g.207264.CDS.1180 or g.207264.CDS.97 or g.207264.CDS.1839

5. Hydrolysis of L-alanyl-L-histidine, EC 3.4.11.23
   L-alanyl-L-histidine + H2O <-> L-alanine + L-histidine  (cytosol)
   Genes: g.207264.CDS.1180 or g.207264.CDS.97 or g.207264.CDS.1839

6. Hydrolysis of L-alanyl-L-leucine, EC 3.4.11.23
   L-alanyl-L-leucine + H2O <-> L-alanine + L-leucine  (cytosol)
   Genes: g.207264.CDS.1180 or g.207264.CDS.97 or g.207264.CDS.1839

7. Hydrolysis of L-alanyl-L-threonine, EC 3.4.11.23
   L-alanyl-L-threonine + H2O <-> L-alanine + L-threonine  (cytosol)
   Genes: g.207264.CDS.1180 or g.207264.CDS.97 or g.207264.CDS.1839

8. Hydrolysis of L-methionyl-L-alanine, EC 3.4.11.23
   H2O + L-methionyl-L-alanine <-> L-alanine + L-methionine  (cytosol)
   Genes: g.207264.CDS.1180 or g.207264.CDS.97 or g.207264.CDS.1839

9. Hydrolysis of Glycyl-L-methionine, EC 3.4.11.23
   Glycyl-L-methionine + H2O <-> Glycine + L-methionine  (cytosol)
   Genes: g.207264.CDS.1180 or g.207264.CDS.97 or g.207264.CDS.1839

10. Hydrolysis of Glycyl-L-asparagine, EC 3.4.11.23
   Glycyl-L-asparagine + H2O <-> L-asparagine + Glycine  (cytosol)
   Genes: g.207264.CDS.1180 or g.207264.CDS.97 or g.207264.CDS.1839

11. Hydrolysis of Glycyl-L-aspartate, EC 3.4.11.23
   Glycyl-L-aspartate + H2O <-> L-aspartate + Glycine  (cytosol)
   Genes: g.207264.CDS.1180 or g.207264.CDS.97 or g.207264.CDS.1839

12. Hydrolysis of Glycyl-L-glutamine, EC 3.4.11.23
   Glycyl-L-glutamine + H2O <-> L-glutamine + Glycine  (cytosol)
   Genes: g.207264.CDS.1180 or g.207264.CDS.97 or g.207264.CDS.1839

13. Hydrolysis of Glycyl-L-glutamate, EC 3.4.11.23
   Glycyl-L-glutamate + H2O <-> L-glutamate + Glycine  (cytosol)
   Genes: g.207264.CDS.1180 or g.207264.CDS.97 or g.207264.CDS.1839

14. Hydrolysis of Glycylleucine, EC 3.4.11.2
   Glycylleucine + H2O <-> Glycine + L-leucine  (cytosol)
   Genes: g.207264.CDS.1180 or g.207264.CDS.97 or g.207264.CDS.1839

15. Hydrolysis of Glycylphenylalanine, EC 3.4.11.2
   Glycylphenylalanine + H2O <-> Glycine + L-phenylalanine  (cytosol)
   Genes: g.207264.CDS.1180 or g.207264.CDS.97 or g.207264.CDS.1839

16. Hydrolysis of Prolylglycine, EC 3.4.13.18
   Glycylproline + H2O <-> Glycine + L-proline  (cytosol)
   Genes: g.207264.CDS.1180 or g.207264.CDS.97 or g.207264.CDS.1839

17. Hydrolysis of Glycyl-L-tyrosine, EC 3.4.11.23
   Glycyl-L-tyrosine + H2O <-> Glycine + L-tyrosine  (cytosol)
   Genes: g.207264.CDS.1180 or g.207264.CDS.97 or g.207264.CDS.1839

18. Gly-Cys aminopeptidase
   Gly-Cys + H2O -> L-cysteine + Glycine  (cytosol)
   Genes: g.207264.CDS.1180 or g.207264.CDS.97 or g.207264.CDS.1839

Genes: g.207264.CDS.1180, g.207264.CDS.97, g.207264.CDS.1839